A KEGG organism pathway
Organism: Panthera tigris altaica (Amur tiger) (Eukaryotes > Animals > Mammals > Carnivora)
Projected from a reference pathway through KEGG orthologs, so not all of it need apply to this organism.

Interactions and regulation (reference wiring, genes placed by orthology)
  Key: -> activation, -| inhibition, => induced expression, =| repressed expression, --- binding, -+- dissociation, ..> indirect effect, -/- lost interaction, ... state change.
  L-Glutamate -> GRM1; GRIA1/GRIA2/GRIA3
  GRM1 -> GNAQ
  GNAQ -> PLCB2 group (PLCB2, PLCB4, PLCB1, PLCB3)
  PLCB2 group -> Diacylglycerol; D-myo-Inositol 1,4,5-trisphosphate
  D-myo-Inositol 1,4,5-trisphosphate -> ITPR1/ITPR2/ITPR3
  Diacylglycerol -> PRKCA/PRKCB/PRKCG
  PRKCA/PRKCB/PRKCG -/- TRPC3
  Calcium cation -> RYR1
  ATXN2L/ATXN2/ATXN3 -> ITPR1/ITPR2/ITPR3
  PDYN -> GRIN1 group (GRIN1, GRIN2A, GRIN2B, GRIN2C, GRIN2D, GRIN3A)
  OMA1 -> OPA1
  PRKCA/PRKCB/PRKCG -| TRPC3
  SPTBN2 -| GRM1
  ATXN3 -| the complex of PSMA6 group (PSMA6, PSMA2, PSMA4, PSMA8, PSMA7, PSMA5, PSMA1, PSMA3, PSMB6, PSMB7, PSMB3, PSMB2, PSMB5, PSMB1, PSMB4) + PSMC2 group (PSMC2, PSMC1, PSMC4, PSMC6, PSMC3, PSMC5, PSMD2, PSMD1, PSMD3, PSMD9, PSMD12, PSMD11, PSMD6, PSMD7, PSMD13, PSMD4, PSMD14, PSMD8, ADRM1, SEM1) (indirect effect)
  the complex of ERN1 + TRAF2 -> MAP3K5
  MAP3K5 -> MAPK8/MAPK10/MAPK9
  ATXN1L/ATXN1 -| KAT5
  the complex of KAT5 + RORA -/- ITPR1; ATP2A1/ATP2A3/ATP2A2; TRPC3; SLC1A6; GRM1
  AMBRA1 -> BECN1/BECN2 (phosphorylation)
  ATXN3 -/- BECN1/BECN2
  PUM1/PUM2 -/- ATXN1L/ATXN1
  MTOR -| ULK1/ULK2 (phosphorylation)
  PIK3C3 -> 1-Phosphatidyl-1D-myo-inositol 3-phosphate
  1-Phosphatidyl-1D-myo-inositol 3-phosphate -> WIPI2/WIPI1
  ATG2A/ATG2B --- WIPI2/WIPI1
  TBP/TBPL2/TBPL1 -/- XBP1
  TBP/TBPL2/TBPL1 -| RBPJ/RBPJL; SP1; GTF2B; NFYA
  RELN -> VLDLR
  VLDLR --- DAB1
  DAB1 -> PIK3CD group (PIK3CD, PIK3CA, PIK3CB, PIK3R3, PIK3R1, PIK3R2)
  PIK3CD group -> AKT3/AKT2

Genes
  PIK3C3 (102971493): phosphatidylinositol 3-kinase catalytic subunit type 3 [K00914; EC 2.7.1.137]
  PIK3CD (102953082): phosphatidylinositol-4,5-bisphosphate 3-kinase catalytic subunit delta [K00922; EC 2.7.1.153]
  PIK3CA (102965070): phosphatidylinositol-4,5-bisphosphate 3-kinase catalytic subunit alpha [K00922; EC 2.7.1.153]
  PIK3CB (102972487): phosphatidylinositol-4,5-bisphosphate 3-kinase catalytic subunit beta [K00922; EC 2.7.1.153]
  PIK3R3 (102949853): phosphoinositide-3-kinase regulatory subunit 3 [K02649]
  PIK3R1 (102952993): phosphoinositide-3-kinase regulatory subunit 1 [K02649]
  PIK3R2 (102967709): phosphoinositide-3-kinase regulatory subunit 2 [K02649]
  PRKCA (102968590): protein kinase C alpha [K02677; EC 2.7.11.13]
  PSMA1 (102967599): proteasome subunit alpha 1 [K02725; EC 3.4.25.1]
  PSMA2 (102959910): proteasome subunit alpha 2 [K02726; EC 3.4.25.1]
  PSMA3 (102957937): proteasome subunit alpha 3 [K02727; EC 3.4.25.1]
  PSMA4 (102964813): proteasome subunit alpha 4 [K02728; EC 3.4.25.1]
  PSMA5 (102953650): proteasome subunit alpha 5 [K02729; EC 3.4.25.1]
  PSMA6 (102956413): proteasome subunit alpha 6 [K02730; EC 3.4.25.1]
  PSMA8 (102960768): proteasome subunit alpha 8 [K02731; EC 3.4.25.1]
  PSMA7 (102961604): proteasome subunit alpha 7 [K02731; EC 3.4.25.1]
  PSMB1 (102973035): proteasome subunit beta 1 [K02732; EC 3.4.25.1]
  PSMB2 (102956128): proteasome subunit beta 2 [K02734; EC 3.4.25.1]
  PSMB3 (102954945): proteasome subunit beta 3 [K02735; EC 3.4.25.1]
  PSMB4 (102956212): proteasome subunit beta 4 [K02736; EC 3.4.25.1]
  PSMB5 (102967110): proteasome subunit beta 5 [K02737; EC 3.4.25.1]
  PSMB6 (102971535): proteasome subunit beta 6 [K02738; EC 3.4.25.1]
  PSMB7 (102950937): proteasome subunit beta 7 [K02739; EC 3.4.25.1]
  PSMD2 (102970133): proteasome 26S subunit, non-ATPase 2 [K03028]
  PSMD4 (102952652): proteasome 26S subunit, non-ATPase 4 [K03029]
  PSMD14 (102972721): proteasome 26S subunit, non-ATPase 14 [K03030]
  PSMD8 (102962507): proteasome 26S subunit, non-ATPase 8 [K03031]
  PSMD1 (102968765): proteasome 26S subunit, non-ATPase 1 [K03032]
  PSMD3 (102965316): proteasome 26S subunit, non-ATPase 3 [K03033]
  PSMD12 (102960839): proteasome 26S subunit, non-ATPase 12 [K03035]
  PSMD11 (102969027): proteasome 26S subunit, non-ATPase 11 [K03036]
  PSMD6 (102966651): proteasome 26S subunit, non-ATPase 6 [K03037]
  PSMD7 (102957237): proteasome 26S subunit, non-ATPase 7 [K03038]
  PSMD13 (102949162): proteasome 26S subunit, non-ATPase 13 [K03039]
  PSMC2 (102972186): proteasome 26S subunit, ATPase 2 [K03061]
  PSMC1 (102952413): proteasome 26S subunit, ATPase 1 [K03062]
  PSMC4 (102952740): proteasome 26S subunit, ATPase 4 [K03063]
  PSMC6 (102963735): proteasome 26S subunit, ATPase 6 [K03064]
  PSMC3 (102964237): proteasome 26S subunit, ATPase 3 [K03065]
  PSMC5 (102951790): proteasome 26S subunit, ATPase 5 [K03066]
  TBP (102948730): TATA-box binding protein [K03120]
  TBPL2 (102951578): TATA-box binding protein like 2 [K03120]
  TBPL1 (102967012): TATA-box binding protein like 1 [K03120]
  GTF2B (102961189): transcription initiation factor TFIIB [K03124]
  TRAF2 (102966802): TNF receptor associated factor 2 [K03173; EC 2.3.2.27]
  CACNA1A (102962991): calcium voltage-gated channel subunit alpha1 A [K04344]
  MAP3K5 (102960317): mitogen-activated protein kinase kinase kinase 5 [K04426; EC 2.7.11.25]
  MAPK8 (102950880): mitogen-activated protein kinase 8 [K04440; EC 2.7.11.24]
  MAPK10 (102959159): mitogen-activated protein kinase 10 [K04440; EC 2.7.11.24]
  MAPK9 (102963096): mitogen-activated protein kinase 9 [K04440; EC 2.7.11.24]
  AKT3 (102952603): AKT serine/threonine kinase 3 [K04456; EC 2.7.11.1]
  AKT2 (102954757): AKT serine/threonine kinase 2 [K04456; EC 2.7.11.1]
  GRM1 (102961964): metabotropic glutamate receptor 1 [K04603]
  GNAQ (102954227): G protein subunit alpha q [K04634]
  SP1 (102955984): Sp1 transcription factor [K04684]
  KCNC3 (102972405): potassium voltage-gated channel Shaw-related subfamily C member 3 [K04889]
  107179082: potassium voltage-gated channel Shal-related subfamily D member 3 [K04893]
  ITPR1 (102963245): inositol 1,4,5-trisphosphate receptor type 1 [K04958]
  ITPR2 (102971840): inositol 1,4,5-trisphosphate receptor type 2 [K04959]
  ITPR3 (102967639): inositol 1,4,5-trisphosphate receptor type 3 [K04960]
  RYR1 (102971670): ryanodine receptor 1 [K04961]
  TRPC3 (102958098): transient receptor potential cation channel subfamily C member 3 [K04966]
  GRIA1 (102972816): glutamate ionotropic receptor AMPA type subunit 1 [K05197]
  GRIA2 (102971505): glutamate ionotropic receptor AMPA type subunit 2 [K05198]
  GRIA3 (102957336): glutamate ionotropic receptor AMPA type subunit 3 [K05199]
  GRIN1 (102949242): glutamate ionotropic receptor NMDA type subunit 1 [K05208]
  GRIN2A (102969126): glutamate ionotropic receptor NMDA type subunit 2A [K05209]
  GRIN2B (102962401): glutamate ionotropic receptor NMDA type subunit 2B [K05210]
  GRIN2C (102959236): glutamate ionotropic receptor NMDA type subunit 2C [K05211]
  GRIN2D (102960299): glutamate ionotropic receptor NMDA type subunit 2D [K05212]
  GRIN3A (102962846): glutamate ionotropic receptor NMDA type subunit 3A [K05213]
  SLC1A6 (102952832): solute carrier family 1 (high affinity glutamate/aspartate transporter), member 6 [K05617]
  ATP2A1 (102953307): ATPase sarcoplasmic/endoplasmic reticulum Ca2+ transporting 1 [K05853; EC 7.2.2.10]
  ATP2A3 (102962973): ATPase sarcoplasmic/endoplasmic reticulum Ca2+ transporting 3 [K05853; EC 7.2.2.10]
  ATP2A2 (102972450): ATPase sarcoplasmic/endoplasmic reticulum Ca2+ transporting 2 [K05853; EC 7.2.2.10]
  PLCB2 (102959485): phospholipase C beta 2 [K05858; EC 3.1.4.11]
  PLCB4 (102960646): phospholipase C beta 4 [K05858; EC 3.1.4.11]
  PLCB1 (102961121): phospholipase C beta 1 [K05858; EC 3.1.4.11]
  PLCB3 (102961437): phospholipase C beta 3 [K05858; EC 3.1.4.11]
  VDAC1 (102959401): voltage dependent anion channel 1 [K05862]
  SLC25A4 (102960718): solute carrier family 25 member 4 [K05863]
  102962163: ADP/ATP translocase 2-like [K05863]
  SLC25A6 (102966182): solute carrier family 25 member 6 [K05863]
  SLC25A31 (102971432): solute carrier family 25 member 31 [K05863]
  SLC25A5 (102972215): solute carrier family 25 member 5 [K05863]
  RBPJ (102954301): recombination signal binding protein for immunoglobulin kappa J region [K06053]
  RBPJL (102955590): recombination signal binding protein for immunoglobulin kappa J region like [K06053]
  RELN (102959297): reelin [K06249; EC 3.4.21.-]
  ADRM1 (102961319): adhesion regulating molecule 1 [K06691]
  PSMD9 (102971583): proteasome 26S subunit, non-ATPase 9 [K06693]
  MTOR (102967196): mechanistic target of rapamycin [K07203; EC 2.7.11.1]
  NFYA (102952363): nuclear transcription factor Y subunit alpha [K08064]
  ULK2 (102952805): unc-51 like autophagy activating kinase 2 [K08269; EC 2.7.11.1]
  ATG13 (102956276): autophagy related 13 [K08331]
  PIK3R4 (102954950): phosphoinositide-3-kinase regulatory subunit 4 [K08333; EC 2.7.11.1]
  BECN1 (102962656): beclin 1 [K08334]
  BECN2 (102970579): beclin 2 [K08334]
  RORA (102957688): RAR related orphan receptor A [K08532]
  102952864: cytochrome c-like [K08738]
  102960081: cytochrome c [K08738]
  102966744: cytochrome c 2-like [K08738]
  ERN1 (102955540): endoplasmic reticulum to nucleus signaling 1 [K08852; EC 2.7.11.1, 3.1.26.-]
  AFG3L2 (102954464): AFG3 like matrix AAA peptidase subunit 2 [K08956; EC 3.4.24.-]
  XBP1 (102961098): X-box binding protein 1 [K09027]
  PPIF (102969541): peptidylprolyl isomerase F [K09565; EC 5.2.1.8]
  SEM1 (102970278): SEM1, 26S proteasome complex subunit [K10881]
  KAT5 (102972308): lysine acetyltransferase 5 [K11304; EC 2.3.1.48]
  ATXN3 (102971167): ataxin 3 [K11863; EC 3.4.22.-]
  NOP56 (102949048): nucleolar protein 56 [K14564]
  VDAC2 (102951163): voltage dependent anion channel 2 [K15040]
  VDAC3 (102962706): voltage dependent anion channel 3 [K15041]
  PDYN (102971920): prodynorphin [K15840]
  OPA1 (102950113): OPA1, mitochondrial dynamin like GTPase [K17079; EC 3.6.5.5]
  RB1CC1 (102951720): RB1 inducible coiled-coil 1 [K17589]
  TWNK (102957034): twinkle mtDNA helicase [K17680; EC 5.6.2.3]
  ATG14 (102951862): autophagy related 14 [K17889]
  ATG2A (102957143): autophagy related 2A [K17906]
  ATG2B (102971657): autophagy related 2B [K17906]
  WIPI2 (102954818): WD repeat domain, phosphoinositide interacting 2 [K17908]
  WIPI1 (102967857): WD repeat domain, phosphoinositide interacting 1 [K17908]
  PUM1 (102959243): pumilio RNA-binding family [K17943]
  PUM2 (102961488): pumilio RNA-binding family [K17943]
  AMBRA1 (102950173): autophagy and beclin 1 regulator 1 [K17985]
  ATXN10 (102957440): ataxin-10 [K19323]
  BEAN1 (102965718): protein BEAN1 [K19324]
  PRKCB (102952814): protein kinase C beta [K19662; EC 2.7.11.13]
  PRKCG (102956490): protein kinase C gamma [K19663; EC 2.7.11.13]
  ATG101 (102948940): autophagy related 101 [K19730]
  VLDLR (102957845): very low density lipoprotein receptor [K20053]
  DAB1 (102970261): DAB1, reelin adaptor protein [K20054]
  CIC (102953606): capicua transcriptional repressor [K20225]
  MCU (102969716): mitochondrial calcium uniporter [K20858]
  NRBF2 (102966800): nuclear receptor binding factor 2 [K21246]
  ULK1 (102952269): unc-51 like autophagy activating kinase 1 [K21357; EC 2.7.11.1]
  OMA1 (102969188): OMA1 zinc metallopeptidase [K23010; EC 3.4.24.-]
  ATXN1L (102951445): ataxin-1 [K23616]
  ATXN1 (102953910): ataxin-1 [K23616]
  ATXN2L (102951777): ataxin-2 [K23625]
  ATXN2 (102955974): ataxin-2 [K23625]
  FGF14 (102959255): fibroblast growth factor 14 [K23920]
  SPTBN2 (102972511): spectrin beta, non-erythrocytic 2 [K23932]

This pathway is Spinocerebellar ataxia - Panthera tigris altaica (Amur tiger).
KEGG pathway ptg05017
Class: Human Diseases > Neurodegenerative disease
